MapMan bin: Chromatin organisation > nucleosome remodeling > ISWI chromatin remodeling complexes > ISWI-CRA complex > component RINGLET/RLT
Species: Tarenaya hassleriana
Database: MapMan bin assignment (PLAZA 5.0)
Identifier: 12.4.2.3.1
Parent bin: Chromatin organisation > nucleosome remodeling > ISWI chromatin remodeling complexes > ISWI-CRA complex

Genes assigned to this bin (4):
- THA.LOC104801160
- THA.LOC104812616
- THA.LOC104814231
- THA.LOC104826040
